Gluconeogenesis in Halopiger xanaduensis SH-6

Genome GCF_000217715.1 (Euryarchaeota); 4 of 6 orthologous groups present.

- PpsA, Phosphoenolpyruvate synthase/pyruvate phosphate dikinase (COG0574; EC 2.7.9.1;EC 2.7.9.2): HALXA_RS15780 (WP_049895489.1, 782 aa)
- PckA, Phosphoenolpyruvate carboxykinase, ATP-dependent (COG1866; EC 4.1.1.49): HALXA_RS12515 (WP_013880744.1, 503 aa)
- Fbp, Fructose-1,6-bisphosphatase (COG0158; EC 3.1.3.11): HALXA_RS09640 (WP_013880155.1, 291 aa)
- SuhB, Archaeal fructose-1,6-bisphosphatase (COG0483; EC 3.1.3.11): HALXA_RS01045 (WP_013878437.1, 277 aa), HALXA_RS18570 (WP_013875800.1, 254 aa), HALXA_RS18575 (WP_013875801.1, 272 aa)
Not found in this genome: PckG (COG1274), FbpC (COG3855)
